Tetrahydrofolate interconversion in Thermoflavimicrobium dichotomicum

Class: One-carbon metabolism. Proteins placed by automatic annotation (unreviewed entries).

Member: glycine hydroxymethyltransferase (EC 2.1.2.1). Genes: glyA (SAMN05421852_101307, A0A1I3K2P9)
  (6R)-5,10-methylene-5,6,7,8-tetrahydrofolate + glycine + H2O = (6S)-5,6,7,8-tetrahydrofolate + L-serine [RHEA:15481]
Member: methenyltetrahydrofolate cyclohydrolase (EC 3.5.4.9); methylenetetrahydrofolate dehydrogenase (NADP(+)) (EC 1.5.1.5). Genes: folD (SAMN05421852_11515, A0A1I3T3K8)
  (6R)-5,10-methenyltetrahydrofolate + H2O = (6R)-10-formyltetrahydrofolate + H(+) [RHEA:23700]
  (6R)-5,10-methylene-5,6,7,8-tetrahydrofolate + NADP(+) = (6R)-5,10-methenyltetrahydrofolate + NADPH [RHEA:22812]
Other members. Genes: SAMN05421852_11344 (A0A1I3SJD4)
